Pathway: Pantothenate and CoA biosynthesis - Suttonella sp. R2A3
KEGG pathway sutr00770
Organism: Suttonella sp. R2A3 (Prokaryotes > Bacteria > other Gammaproteobacteria > Suttonella)
Derived from the reference map by orthology, which does not show that the pathway is active here.
Class: Metabolism > Metabolism of cofactors and vitamins

## Coenzyme A biosynthesis, pantothenate => CoA (module M00120, complete in this genome)
1) Pantothenate => D-4'-Phosphopantothenate. ATP + Pantothenate <=> ADP + D-4'-Phosphopantothenate (R03018, EC 2.7.1.33). Catalysed by type III pantothenate kinase: L0B52_03050.
2) D-4'-Phosphopantothenate => (R)-4'-Phosphopantothenoyl-L-cysteine. CTP + D-4'-Phosphopantothenate + L-Cysteine <=> CMP + Diphosphate + (R)-4'-Phosphopantothenoyl-L-cysteine (R04231, EC 6.3.2.5). Catalysed by phosphopantothenoylcysteine decarboxylase / phosphopantothenate---cysteine ligase: coaBC (L0B52_05125).
3) (R)-4'-Phosphopantothenoyl-L-cysteine => Pantetheine 4'-phosphate. (R)-4'-Phosphopantothenoyl-L-cysteine <=> Pantetheine 4'-phosphate + CO2 (R03269, EC 4.1.1.36). Catalysed by phosphopantothenoylcysteine decarboxylase / phosphopantothenate---cysteine ligase: coaBC.
4) Pantetheine 4'-phosphate <=> Dephospho-CoA. ATP + Pantetheine 4'-phosphate <=> Diphosphate + Dephospho-CoA (R03035, EC 2.7.7.3). Catalysed by pantetheine-phosphate adenylyltransferase: coaD (L0B52_01035).
5) Dephospho-CoA => CoA. ATP + Dephospho-CoA <=> ADP + CoA (R00130, EC 2.7.1.24). Catalysed by dephospho-CoA kinase: coaE (L0B52_04955).

## Pantothenate biosynthesis, valine/L-aspartate => pantothenate (module M00119, partly present)
1) L-Valine <=> 3-Methyl-2-oxobutanoic acid. L-Valine + 2-Oxoglutarate <=> 3-Methyl-2-oxobutanoic acid + L-Glutamate (R01214, EC 2.6.1.42). Catalysed by branched-chain amino acid aminotransferase: ilvE (L0B52_04420).
2) 3-Methyl-2-oxobutanoic acid => 2-Dehydropantoate. 5,10-Methylenetetrahydrofolate + 3-Methyl-2-oxobutanoic acid + H2O <=> Tetrahydrofolate + 2-Dehydropantoate (R01226, EC 2.1.2.11). Catalysed by 3-methyl-2-oxobutanoate hydroxymethyltransferase: panB (L0B52_02965).
3) 2-Dehydropantoate <=> (R)-Pantoate. Reaction R02472. No gene is listed for this step.
4) New starting compound: L-Aspartate => beta-Alanine. L-Aspartate <=> beta-Alanine + CO2 (R00489, EC 4.1.1.11). Catalysed by aspartate 1-decarboxylase: L0B52_01535.
5) (R)-Pantoate + beta-Alanine => Pantothenate. ATP + (R)-Pantoate + beta-Alanine <=> AMP + Diphosphate + Pantothenate (R02473, EC 6.3.2.1). Catalysed by pantoate--beta-alanine ligase: panC (L0B52_02960).

## Further reactions
  3-Aminopropanal => beta-Alanine. 3-Aminopropanal + NAD+ + H2O <=> beta-Alanine + NADH + H+ (R00904, EC 1.2.1.3). Catalysed by aldehyde dehydrogenase (NAD+): L0B52_02085.
  CoA + Apo-[acyl-carrier protein] => Acyl-carrier protein + Adenosine 3',5'-bisphosphate. CoA + Apo-[acyl-carrier protein] <=> Adenosine 3',5'-bisphosphate + Acyl-carrier protein (R01625, EC 2.7.8.7, 2.7.8.-). Catalysed by holo-[acyl-carrier protein] synthase: acpS (L0B52_08735); 4'-phosphopantetheinyl transferase: L0B52_04785.
  Pyruvate => (S)-2-Acetolactate. (S)-2-Acetolactate + CO2 <=> 2 Pyruvate (R00226, EC 2.2.1.6). Catalysed by acetolactate synthase I/II/III large subunit: ilvB (L0B52_08810); acetolactate synthase I/III small subunit: ilvN (L0B52_08815).
  (S)-2-Acetolactate => (R)-2,3-Dihydroxy-3-methylbutanoate. (R)-2,3-Dihydroxy-3-methylbutanoate + NADP+ <=> (S)-2-Acetolactate + NADPH + H+ (R04439, EC 1.1.1.86). Catalysed by ketol-acid reductoisomerase: ilvC (L0B52_08820).
  (R)-2,3-Dihydroxy-3-methylbutanoate => 3-Methyl-2-oxobutanoic acid. (R)-2,3-Dihydroxy-3-methylbutanoate <=> 3-Methyl-2-oxobutanoic acid + H2O (R04441, EC 4.2.1.9). Catalysed by dihydroxy-acid dehydratase: ilvD (L0B52_04920).
  Pantetheine => Pantetheine 4'-phosphate. ATP + Pantetheine <=> ADP + Pantetheine 4'-phosphate (R02971, EC 2.7.1.33). Catalysed by type III pantothenate kinase: L0B52_03050.
  N-((R)-Pantothenoyl)-L-cysteine => (R)-4'-Phosphopantothenoyl-L-cysteine. ATP + N-((R)-Pantothenoyl)-L-cysteine <=> ADP + (R)-4'-Phosphopantothenoyl-L-cysteine (R04391, EC 2.7.1.33). Catalysed by type III pantothenate kinase: L0B52_03050.

## Modules complete in this genome
  Valine/isoleucine biosynthesis, pyruvate => valine / 2-oxobutanoate => isoleucine (M00019)
  Coenzyme A biosynthesis, pantothenate => CoA (M00120)
